Pathway: Pyruvate metabolism - Klebsiella terrigena
KEGG pathway rtg00620
Organism: Klebsiella terrigena (Prokaryotes > Bacteria > Enterobacteria > Klebsiella)
Genes are placed on KEGG's reference pathway by orthology. The organism may not use every step.
Class: Metabolism > Carbohydrate metabolism

## Pyruvate oxidation, pyruvate => acetyl-CoA (module M00307, complete in this genome)
(1) Pyruvate + Thiamin diphosphate => 2-(alpha-Hydroxyethyl)thiamine diphosphate. Reaction R00014. No gene is listed for this step.
(2) 2-(alpha-Hydroxyethyl)thiamine diphosphate + Enzyme N6-(lipoyl)lysine => [Dihydrolipoyllysine-residue acetyltransferase] S-acetyldihydrolipoyllysine + Thiamin diphosphate. Reaction R03270. No gene is listed for this step.
(3) [Dihydrolipoyllysine-residue acetyltransferase] S-acetyldihydrolipoyllysine <=> Acetyl-CoA + Enzyme N6-(dihydrolipoyl)lysine. Acetyl-CoA + Enzyme N6-(dihydrolipoyl)lysine <=> CoA + [Dihydrolipoyllysine-residue acetyltransferase] S-acetyldihydrolipoyllysine (R02569, EC 2.3.1.12). Catalysed by pyruvate dehydrogenase E2 component (dihydrolipoyllysine-residue acetyltransferase): aceF (NCTC13098_06165).
Alternative to steps 1-3: Pyruvate => Acetyl-CoA. Pyruvate + CoA + NAD+ <=> Acetyl-CoA + CO2 + NADH + H+ (R00209, EC 1.2.1.104). Catalysed by dihydrolipoyl dehydrogenase: lpdA (NCTC13098_06164); pyruvate dehydrogenase E2 component (dihydrolipoyllysine-residue acetyltransferase): aceF. Alternatively: 2 Reduced ferredoxin + Acetyl-CoA + CO2 + 2 H+ <=> 2 Oxidized ferredoxin + Pyruvate + CoA (R01196, EC 1.2.7.1). Catalysed by pyruvate-ferredoxin/flavodoxin oxidoreductase: porA_1 (NCTC13098_03604). Alternatively: Pyruvate + CoA + Oxidized flavodoxin <=> Acetyl-CoA + CO2 + Reduced flavodoxin (R10866, EC 1.2.8.1). Catalysed by pyruvate-ferredoxin/flavodoxin oxidoreductase: porA_1.
(4) Enzyme N6-(dihydrolipoyl)lysine <=> Enzyme N6-(lipoyl)lysine. Enzyme N6-(dihydrolipoyl)lysine + NAD+ <=> Enzyme N6-(lipoyl)lysine + NADH + H+ (R07618, EC 1.8.1.4). Catalysed by dihydrolipoyl dehydrogenase: lpdA.

## Further reactions
Acetyl-CoA + Formate <=> Pyruvate. Acetyl-CoA + Formate <=> CoA + Pyruvate (R00212, EC 2.3.1.54). Catalysed by formate C-acetyltransferase: pflB_2 (NCTC13098_05046).
Acetate <=> Acetyl adenylate. ATP + Acetate <=> Diphosphate + Acetyl adenylate (R00316, EC 6.2.1.1). Catalysed by acetyl-CoA synthetase: acs_1 (NCTC13098_06798), acs_2 (NCTC13098_06799).
Acetyl adenylate <=> Acetyl-CoA. Acetyl adenylate + CoA <=> AMP + Acetyl-CoA (R00236, EC 6.2.1.1). Catalysed by acetyl-CoA synthetase: acs_1, acs_2.
Ethanol <=> Acetaldehyde. Ethanol + NADP+ <=> Acetaldehyde + NADPH + H+ (R00746, EC 1.1.1.2). Catalysed by alcohol/geraniol dehydrogenase (NADP+): adhC2_2 (NCTC13098_06562).
Acetaldehyde <=> Acetyl-CoA. Acetaldehyde + CoA + NAD+ <=> Acetyl-CoA + NADH + H+ (R00228, EC 1.2.1.10). Catalysed by acetaldehyde dehydrogenase (acetylating): adhE_3 (NCTC13098_06484); acetaldehyde dehydrogenase / alcohol dehydrogenase: adhE_1 (NCTC13098_03034).
Ethanol <=> Acetaldehyde. Ethanol + NAD+ <=> Acetaldehyde + NADH + H+ (R00754, EC 1.1.1.1). Catalysed by alcohol dehydrogenase: adhB (NCTC13098_07129); S-(hydroxymethyl)glutathione dehydrogenase / alcohol dehydrogenase: frmA_2 (NCTC13098_03958); acetaldehyde dehydrogenase / alcohol dehydrogenase: adhE_1; alcohol dehydrogenase, propanol-preferring: adhP_2 (NCTC13098_03798).

## Compounds on the reference map, across all species
Pyruvate; Acetyl-CoA; Acetate; Oxaloacetate; Succinate; Formate; Thiamin diphosphate; Phosphoenolpyruvate; Malonyl-CoA; Acetaldehyde; Fumarate; (S)-Malate; (S)-Lactate; Acetyl phosphate; (R)-Lactate; Acetoacetyl-CoA; (S)-Lactaldehyde; Ethanol; Methylglyoxal; (R)-Lactaldehyde; (R)-2-Hydroxybutane-1,2,4-tricarboxylate; (R)-2-Ethylmalate; alpha-Isopropylmalate; Acetylenedicarboxylate; (R)-S-Lactoylglutathione; 2-Hydroxyethylenedicarboxylate; 2-(alpha-Hydroxyethyl)thiamine diphosphate; Acetyl adenylate; 2-Propylmalate; Enzyme N6-(lipoyl)lysine; Enzyme N6-(dihydrolipoyl)lysine; [Dihydrolipoyllysine-residue acetyltransferase] S-acetyldihydrolipoyllysine

## Modules complete in this genome
Phosphate acetyltransferase-acetate kinase pathway, acetyl-CoA => acetate (M00579)
CAM (Crassulacean acid metabolism), dark (M00168)
Pyruvate oxidation, pyruvate => acetyl-CoA (M00307)

## Related pathways
Glycolysis / Gluconeogenesis; Citrate cycle (TCA cycle); Fatty acid biosynthesis; Alanine, aspartate and glutamate metabolism; Glycine, serine and threonine metabolism; Valine, leucine and isoleucine biosynthesis; Lysine biosynthesis; Glyoxylate and dicarboxylate metabolism; Propanoate metabolism; Butanoate metabolism; Nicotinate and nicotinamide metabolism
